Organism: Candidatus Aminicenantes bacterium, genome GCA_020344415.1 (Other_Bacteria); 6 of 12 orthologous groups of one pathway present.

- ArgD, Acetylornithine aminotransferase (COG0160; EC 2.6.1.11): JSV96_08070 (UCC41367.1, 444 aa), JSV96_14165 (UCC38939.1, 454 aa)
  N(2)-acetyl-L-ornithine + 2-oxoglutarate = N-acetyl-L-glutamate 5-semialdehyde + L-glutamate
- ArgD, Acetylornithine aminotransferase (COG4992; EC 2.6.1.11;EC 2.6.1.17): JSV96_03880 (UCC40593.1, 401 aa)
  N(2)-acetyl-L-ornithine + 2-oxoglutarate = N-acetyl-L-glutamate 5-semialdehyde + L-glutamate; N-succinyl-(2S,6S)-2,6-diaminopimelate + 2-oxoglutarate = (S)-2-succinylamino-6-oxoheptanedioate + L-glutamate
- ArgE, Acetylornithine deacetylase (COG0624; EC 3.5.1.16): JSV96_01190 (UCC40101.1, 408 aa), JSV96_05790 (UCC40945.1, 408 aa), JSV96_07960 (UCC41346.1, 455 aa), JSV96_10310 (UCC38234.1, 416 aa), JSV96_10685 (UCC38302.1, 409 aa), JSV96_15045 (UCC39102.1, 376 aa)
  N(2)-acetyl-L-ornithine + H2O = L-ornithine + acetate
- CarA, Carbamoylphosphate synthase small subunit (COG0505; EC 6.3.5.5): JSV96_09415 (UCC41607.1, 376 aa)
  hydrogencarbonate + L-glutamine + 2 ATP + H2O = carbamoyl phosphate + L-glutamate + 2 ADP + phosphate + 2 H(+)
- CarB, Carbamoylphosphate synthase large subunit (COG0458; EC 6.3.5.5): JSV96_09420 (UCC41608.1, 1067 aa)
  hydrogencarbonate + L-glutamine + 2 ATP + H2O = carbamoyl phosphate + L-glutamate + 2 ADP + phosphate + 2 H(+)
- ArgF, Ornithine carbamoyltransferase (COG0078; EC 2.1.3.3): JSV96_16845 (UCC39431.1, 309 aa)
  carbamoyl phosphate + L-ornithine = L-citrulline + phosphate + H(+)
Not found in this genome: ArgA (COG1246), ArgJ (COG1364), ArgB (COG0548), ArgC (COG0002), ArgG (COG0137), ArgH (COG0165)

Pathway or system: Arginine biosynthesis.
